# Naphthalene degradation - Enterocloster bolteae
KEGG pathway cbol00626
Organism: Enterocloster bolteae (Prokaryotes > Bacteria > Clostridia > Enterocloster)
Genes are placed on KEGG's reference pathway by orthology. The organism may not use every step.
Class: Metabolism > Xenobiotics biodegradation and metabolism

## Reactions
- 1-Hydroxymethylnaphthalene => 1-Naphthaldehyde. 1-Hydroxymethylnaphthalene + NAD+ <=> 1-Naphthaldehyde + NADH + H+ (R06917, EC 1.1.1.1). Catalysed by acetaldehyde dehydrogenase / alcohol dehydrogenase: CGC65_30515.
- (2-Naphthyl)methanol => 2-Naphthaldehyde. (2-Naphthyl)methanol + NAD+ <=> 2-Naphthaldehyde + NADH + H+ (R06927, EC 1.1.1.1). Catalysed by acetaldehyde dehydrogenase / alcohol dehydrogenase: CGC65_30515.
